Pathway: Histidine metabolism - Caproicibacterium argilliputei
KEGG pathway carl00340
Organism: Caproicibacterium argilliputei (Prokaryotes > Bacteria > Clostridia > Caproicibacterium)
Projected from a reference pathway through KEGG orthologs, so not all of it need apply to this organism.
Only part of this genome's gene assignments is listed here.
Class: Metabolism > Amino acid metabolism

Histidine biosynthesis, PRPP => histidine (module M00026, complete in this genome)
1. 5-Phospho-alpha-D-ribose 1-diphosphate <=> 1-(5-Phospho-D-ribosyl)-ATP. 1-(5-Phospho-D-ribosyl)-ATP + Diphosphate <=> ATP + 5-Phospho-alpha-D-ribose 1-diphosphate (R01071, EC 2.4.2.17). Catalysed by ATP phosphoribosyltransferase: hisG (PXC00_06900); ATP phosphoribosyltransferase regulatory subunit: hisZ (PXC00_06895).
2. 1-(5-Phospho-D-ribosyl)-ATP => Phosphoribosyl-AMP. 1-(5-Phospho-D-ribosyl)-ATP + H2O <=> Phosphoribosyl-AMP + Diphosphate (R04035, EC 3.6.1.31). Catalysed by phosphoribosyl-ATP pyrophosphohydrolase: hisE (PXC00_06930).
3. Phosphoribosyl-AMP => 5-(5-Phospho-D-ribosylaminoformimino)-1-(5-phosphoribosyl)-imidazole-4-carboxamide. Phosphoribosyl-AMP + H2O <=> 5-(5-Phospho-D-ribosylaminoformimino)-1-(5-phosphoribosyl)-imidazole-4-carboxamide (R04037, EC 3.5.4.19). Catalysed by phosphoribosyl-AMP cyclohydrolase: hisI (PXC00_06925).
4. 5-(5-Phospho-D-ribosylaminoformimino)-1-(5-phosphoribosyl)-imidazole-4-carboxamide <=> N-(5'-Phospho-D-1'-ribulosylformimino)-5-amino-1-(5''-phospho-D-ribosyl)-4-imidazolecarboxamide (R04640, EC 5.3.1.16). Catalysed by phosphoribosylformimino-5-aminoimidazole carboxamide ribotide isomerase: hisA (PXC00_06920).
5. N-(5'-Phospho-D-1'-ribulosylformimino)-5-amino-1-(5''-phospho-D-ribosyl)-4-imidazolecarboxamide => D-erythro-1-(Imidazol-4-yl)glycerol 3-phosphate. N-(5'-Phospho-D-1'-ribulosylformimino)-5-amino-1-(5''-phospho-D-ribosyl)-4-imidazolecarboxamide + L-Glutamine <=> D-erythro-1-(Imidazol-4-yl)glycerol 3-phosphate + 1-(5'-Phosphoribosyl)-5-amino-4-imidazolecarboxamide + L-Glutamate (R04558, EC 4.3.2.10). Catalysed by imidazole glycerol-phosphate synthase subunit HisF: hisF (PXC00_04725); imidazole glycerol-phosphate synthase subunit HisH: hisH (PXC00_04720).
6. D-erythro-1-(Imidazol-4-yl)glycerol 3-phosphate => 3-(Imidazol-4-yl)-2-oxopropyl phosphate. D-erythro-1-(Imidazol-4-yl)glycerol 3-phosphate <=> 3-(Imidazol-4-yl)-2-oxopropyl phosphate + H2O (R03457, EC 4.2.1.19). Catalysed by imidazoleglycerol-phosphate dehydratase: hisB (PXC00_06915).
7. 3-(Imidazol-4-yl)-2-oxopropyl phosphate <=> L-Histidinol phosphate. L-Histidinol phosphate + 2-Oxoglutarate <=> 3-(Imidazol-4-yl)-2-oxopropyl phosphate + L-Glutamate (R03243, EC 2.6.1.9). Catalysed by histidinol-phosphate aminotransferase: PXC00_06910, PXC00_11110.
8. L-Histidinol phosphate => L-Histidinol. L-Histidinol phosphate + H2O <=> L-Histidinol + Orthophosphate (R03013, EC 3.1.3.15). Catalysed by histidinol-phosphatase (PHP family): PXC00_05300.
9. L-Histidinol => L-Histidinal. L-Histidinol + NAD+ <=> L-Histidinal + NADH + H+ (R03012, EC 1.1.1.23). Catalysed by histidinol dehydrogenase: hisD (PXC00_06905).
10. L-Histidinal => L-Histidine. L-Histidinal + H2O + NAD+ <=> L-Histidine + NADH + H+ (R01163, EC 1.1.1.23). Catalysed by histidinol dehydrogenase: hisD.

Further reactions
* N-Methylhistamine => Methylimidazole acetaldehyde. N-Methylhistamine + H2O + Oxygen <=> Methylimidazole acetaldehyde + Ammonia + Hydrogen peroxide (R04674, EC 1.4.3.4). Catalysed by monoamine oxidase: PXC00_07970.

Modules complete in this genome
* Histidine biosynthesis, PRPP => histidine (M00026)
